Organism: Rattus norvegicus (translated from human by orthology)
Modification: phosphorylation
Evidence: text mining, prediction, high-throughput screens or automatic expansion of pathway diagrams; not curated as such by hand; the effect may be indirect

Proteins and sites reported downstream:
Irs1: Ser302 [REACH, Sparser; PMID 20932932, 23898460]
Krt18: Thr12 [PhosphoNetworks]; Ser35 [PhosphoNetworks]; Ser52 [PhosphoNetworks]; Ser60 [PhosphoNetworks]
Mcl1: Thr143 [REACH; PMID 28301598]
Rps6: Ser240 [REACH; PMID 21890410]; Ser244 [REACH; PMID 21890410]

Upstream protein: Rps6kb2